Serotonin HTR1 group and FOS pathway (part 5 of 5)
Organism: Pan troglodytes. WikiPathways WP722.
This pathway was inferred from Homo sapiens pathway WP722.gpml (WP722_r141562) with a 87.0% conversion rate.
Classified as: serotonin signaling pathway

- Goel R et al. (2004) Alpha-thrombin-mediated phosphatidylinositol 3-kinase activation through release of Gbetagamma dimers from Galphaq and Galphai2. J Biol Chem. PMID 14668344
- Karim A et al. (1975) Spironolactone metabolism in man studied by gas chromatography-mass spectrometry. Drug Metab Dispos. PMID 12842874
- van den Berghe N et al. (1999) Discriminatory residues in Ras and Rap for guanine nucleotide exchange factor recognition. J Biol Chem. PMID 10196191
- Buchsbaum R et al. (1996) The N-terminal pleckstrin, coiled-coil, and IQ domains of the exchange factor Ras-GRF act cooperatively to facilitate activation by calcium. Mol Cell Biol. PMID 8756648
- Knebel A et al. (2001) A novel method to identify protein kinase substrates: eEF2 kinase is phosphorylated and inhibited by SAPK4/p38delta. EMBO J. PMID 11500363
- Yamashita S et al. (2000) CalDAG-GEFIII activation of Ras, R-ras, and Rap1. J Biol Chem. PMID 10835426
- Clerk A et al. (1976) Restraint may force quicker cost-sharing. Dimens Health Serv. PMID 9679149
- Della Rocca GJ et al. (1975) ATP synthesis catalyzed by purified DCCD-sensitive ATPase incorporated into reconstituted purple membrane vesicles. Biochem Biophys Res Commun. PMID 9235901
- Roy SK et al. (2002) MEKK1 plays a critical role in activating the transcription factor C/EBP-beta-dependent gene expression in response to IFN-gamma. Proc Natl Acad Sci U S A. PMID 12048245
- Piera MJ et al. (1995) Lack of efficacy of 5-HT2A receptor antagonists to reduce brain damage after 3 minutes of transient global cerebral ischaemia in gerbils. Fundam Clin Pharmacol. PMID 8808177
- Kamakura S et al. (2004) Hes binding to STAT3 mediates crosstalk between Notch and JAK-STAT signalling. Nat Cell Biol. PMID 15156153
- Iwata A et al. (2001) alpha-Synuclein affects the MAPK pathway and accelerates cell death. J Biol Chem. PMID 11560921
- Yamauchi J et al. (2001) Parallel regulation of mitogen-activated protein kinase kinase 3 (MKK3) and MKK6 in Gq-signaling cascade. J Biol Chem. PMID 11304531
- Narita M et al. (2001) [The involvement of phosphoinositide 3-kinase (PI3-Kinase) and phospholipase C gamma (PLC gamma) pathway in the morphine-induced supraspinal antinociception in the mouse] Nihon Shinkei Seishin Yakurigaku Zasshi. PMID 11400324
- Krugmann S et al. (2002) Mechanism of the regulation of type IB phosphoinositide 3OH-kinase byG-protein betagamma subunits. Biochem J. PMID 11879201
- Gnesutta N et al. (2001) Cloning and characterization of mouse UBPy, a deubiquitinating enzyme that interacts with the ras guanine nucleotide exchange factor CDC25(Mm)/Ras-GRF1. J Biol Chem. PMID 11500497
- Papin C et al. (1995) B-Raf protein isoforms interact with and phosphorylate Mek-1 on serine residues 218 and 222. Oncogene. PMID 7731720
- Rybin VO et al. (1999) Activated protein kinase C isoforms target to cardiomyocyte caveolae : stimulation of local protein phosphorylation. Circ Res. PMID 10325235
- Parys JB et al. (1996) Mechanisms responsible for quantal Ca2+ release from inositol trisphosphate-sensitive calcium stores. Pflugers Arch. PMID 8765993
- Budnik LT et al. (2003) Lysophosphatidic acid signals through mitogen-activated protein kinase-extracellular signal regulated kinase in ovarian theca cells expressing the LPA1/edg2-receptor: involvement of a nonclassical pathway? Mol Endocrinol. PMID 12730329
- Charvet C et al. (1975) Evidence of tandem duplication of genes in a merodiploid region of Pneumococcal mutants resistant to sulfonamide. Genetics. PMID 11859076
- Hahn MK et al. (2003) A mutation in the human norepinephrine transporter gene (SLC6A2) associated with orthostatic intolerance disrupts surface expression of mutant and wild-type transporters. J Neurosci. PMID 12805287
- Bergmeier W et al. (2007) Mice lacking the signaling molecule CalDAG-GEFI represent a model for leukocyte adhesion deficiency type III. J Clin Invest. PMID 17492052
- Nguyen BT et al. (2003) Phosphoinositide 3-kinase activity is required for biphasic stimulation of cyclic adenosine 3',5'-monophosphate by relaxin. Mol Endocrinol. PMID 12595573
- Takei K et al. (1998) Regulation of nerve growth mediated by inositol 1,4,5-trisphosphate receptors in growth cones. Science. PMID 9831561
- MacKeigan JP et al. (1975) Nitrosation of phenacetin. Formation of N-nitroso-2-nitro-4-ethoxyacetanilide as an unstable product of the nitrosation in dilute aqueous-acidic solution. Arzneimittelforschung. PMID 11038347
- Zhong XP et al. (2002) Regulation of T cell receptor-induced activation of the Ras-ERK pathway by diacylglycerol kinase zeta. J Biol Chem. PMID 12070163
- Li Q et al. (1997) Fluoxetine gradually increases [125I]DOI-labelled 5-HT2A/2C receptors in the hypothalamus without changing the levels of Gq- and G11-proteins. Brain Res. PMID 9439849
- Cyert MS et al. (1975) [The fragmentation and reconstruction of the oligomycin-sensitive ATPase system of liver mitochondria] Biokhimiia. PMID 11303030
- Coxon PY et al. (1975) Formate assay in body fluids: application in methanol poisoning. Biochem Med. PMID 14499342
- Marquet A et al. (1976) Membrane-bound DD-carboxypeptidase and transpeptidase activities from Bacillus megaterium KM at pH 7. General properties, substrate specificity and inhibition by beta-lactam antibiotics. Eur J Biochem. PMID 10196167
- Vossler MR et al. (1997) cAMP activates MAP kinase and Elk-1 through a B-Raf- and Rap1-dependent pathway. Cell. PMID 9094716
- Imre S et al. (1976) Effect of osmotic pressure, ionic strength and dibutyryl cyclic adenosine monophosphate on the adhesion of hen erythrocytes. Blut. PMID 9755064
- Enslen H et al. (2000) Molecular determinants that mediate selective activation of p38 MAP kinase isoforms. EMBO J. PMID 10716930
- Wang X et al. (2001) Regulation of elongation factor 2 kinase by p90(RSK1) and p70 S6 kinase. EMBO J. PMID 11500364
- Kalesnikoff J et al. (2002) SHIP negatively regulates IgE + antigen-induced IL-6 production in mast cells by inhibiting NF-kappa B activity. J Immunol. PMID 11971024
- Goppelt-Struebe M et al. (1997) Mechanisms of serotonin-induced Ca2+ responses in mesangial cells. Naunyn Schmiedebergs Arch Pharmacol. PMID 9272731
- Hetman M et al. (1975) N-hydroxyamobarbital: the second major metabolite of amobarbital in man. Drug Metab Dispos. PMID 10428835
- Barberis L et al. (2000) Distinct roles of the adaptor protein Shc and focal adhesion kinase in integrin signaling to ERK. J Biol Chem. PMID 10976102
- Banihashemi B et al. (2002) Dopamine-D2S receptor inhibition of calcium influx, adenylyl cyclase, and mitogen-activated protein kinase in pituitary cells: distinct Galpha and Gbetagamma requirements. Mol Endocrinol. PMID 12351703
- Deng J et al. (2000) Induction of cell cornification and enhanced squamous-cell marker SPRR1 gene expression by phorbol ester are regulated by different signaling pathways in human conducting airway epithelial cells. Am J Respir Cell Mol Biol. PMID 10783132
- Luo JH et al. (1993) The regulatory domain of protein kinase C beta 1 contains phosphatidylserine- and phorbol ester-dependent calcium binding activity. J Biol Chem. PMID 8429046
- Mizutani S et al. (2001) Involvement of B-Raf in Ras-induced Raf-1 activation. FEBS Lett. PMID 11696358
- Russell M et al. (1995) Direct interaction between Ras and the kinase domain of mitogen-activated protein kinase kinase kinase (MEKK1). J Biol Chem. PMID 7744823
- Jo Y et al. (2005) Involvement of protein kinase C and cyclic adenosine 3',5'-monophosphate-dependent kinase in steroidogenic acute regulatory protein expression and steroid biosynthesis in Leydig cells. Biol Reprod. PMID 15814901
- Serrano CJ et al. (2005) A new tyrosine phosphorylation site in PLC gamma 1: the role of tyrosine 775 in immune receptor signaling. J Immunol. PMID 15879121
- Ferrand A et al. (2005) A novel mechanism for JAK2 activation by a G protein-coupled receptor, the CCK2R: implication of this signaling pathway in pancreatic tumor models. J Biol Chem. PMID 15640156
- Hatakeyama M et al. (2004) Transformation potency of ErbB heterodimer signaling is determined by B-Raf kinase. Oncogene. PMID 15064721
- Tao J et al. (1975) Editorial: Bronchiectasis today. Br Med J. PMID 8900202
- Barnier JV et al. (1995) The mouse B-raf gene encodes multiple protein isoforms with tissue-specific expression. J Biol Chem. PMID 7559496
- Puente LG et al. (2000) Evidence for protein kinase C-dependent and -independent activation of mitogen-activated protein kinase in T cells: potential role of additional diacylglycerol binding proteins. J Immunol. PMID 11120810
- Titheradge MA et al. (1976) Hormonal regulation of liver mitochondrial pyruvate carrier in relation to gluconeogenesis and lipogenesis. FEBS Lett. PMID 11133
- Grambihler A et al. (2003) cFLIP-L inhibits p38 MAPK activation: an additional anti-apoptotic mechanism in bile acid-mediated apoptosis. J Biol Chem. PMID 12746452
- Pugazhenthi S et al. (1975) Change in the kinetics of sulphacetamide tissue distribution in Walker tumor-bearing rats. Drug Metab Dispos. PMID 10488088
- Mattingly RR et al. (1996) Phosphorylation-dependent activation of the Ras-GRF/CDC25Mm exchange factor by muscarinic receptors and G-protein beta gamma subunits. Nature. PMID 8717044
- Biondi RM et al. (2002) High resolution crystal structure of the human PDK1 catalytic domain defines the regulatory phosphopeptide docking site. EMBO J. PMID 12169624
- Schwarcz R et al. (1976) Adenylate cyclase activity in chick retina. Gen Pharmacol. PMID 11839761
- Wong WK et al. (2002) Activation of human monoamine oxidase B gene expression by a protein kinase C MAPK signal transduction pathway involves c-Jun and Egr-1. J Biol Chem. PMID 11956220
- Coxon PY et al. (1975) Maturation of the adrenal medulla--IV. Effects of morphine. Biochem Pharmacol. PMID 14499342
- Hultberg B et al. (1975) Activation of residual acidic alpha-mannosidase activity in mannosidosis tissues by metal ions. Biochem Biophys Res Commun. PMID 11408617
- Linton SP et al. (1976) Blood sugar and beta-blockers. Br Med J. PMID 11031
- Xia Y et al. (1998) JNKK1 organizes a MAP kinase module through specific and sequential interactions with upstream and downstream components mediated by its amino-terminal extension. Genes Dev. PMID 9808624
- Lee YN et al. (2004) G alpha 13 signals via p115RhoGEF cascades regulating JNK1 and primitive endoderm formation. J Biol Chem. PMID 15492006
- Gendron FP et al. (1975) Changes in plasma glucose and liver glycogen following the administration of gluconeogenic precursors to the starving fowl. Comp Biochem Physiol A Comp Physiol. PMID 12529254
- Levy RA et al. (1975) Geographical and electrical features of large neurons in Limulus abdominal ganglia. Comp Biochem Physiol A Comp Physiol. PMID 10827000
- Reuther GW et al. (2002) RasGRP4 is a novel Ras activator isolated from acute myeloid leukemia. J Biol Chem. PMID 11880369
- Jayanthi LD et al. (2005) Evidence for biphasic effects of protein kinase C on serotonin transporter function, endocytosis, and phosphorylation. Mol Pharmacol. PMID 15774771
- Simon SA et al. (1975) Phase changes induced by cyclopropane of phosphatidylserine bilayers in the presence and absence of calcium. Biochem Biophys Res Commun. PMID 8910314
- Enslen H et al. (1998) Selective activation of p38 mitogen-activated protein (MAP) kinase isoforms by the MAP kinase kinases MKK3 and MKK6. J Biol Chem. PMID 9430721
- Neufeld B et al. (1976) Micellar solubilization of fatty acids in aqueous media containing bile salts and phospholipids. Br J Nutr. PMID 10781029
- Bagnato C et al. (2003) Overexpression of diacylglycerol acyltransferase-1 reduces phospholipid synthesis, proliferation, and invasiveness in simian virus 40-transformed human lung fibroblasts. J Biol Chem. PMID 14557275
- Bartholeyns J et al. (1975) Hepatic nucleases. Extrahepatic origin and association of neutral liver ribonuclease with lysosomes. Eur J Biochem. PMID 11090049
- Prasad HC et al. (2005) Human serotonin transporter variants display altered sensitivity to protein kinase G and p38 mitogen-activated protein kinase. Proc Natl Acad Sci U S A. PMID 16055563
- Schäfer C et al. (1998) A role for the p38 mitogen-activated protein kinase/Hsp 27 pathway in cholecystokinin-induced changes in the actin cytoskeleton in rat pancreatic acini. J Biol Chem. PMID 9727040
- Blank JL et al. (1996) Molecular cloning of mitogen-activated protein/ERK kinase kinases (MEKK) 2 and 3. Regulation of sequential phosphorylation pathways involving mitogen-activated protein kinase and c-Jun kinase. J Biol Chem. PMID 8621389
- Shiraishi M et al. (1975) Effect of chloroquine on cultured fibroblasts: release of lysosomal hydrolases and inhibition of their uptake. Biochem Biophys Res Commun. PMID 10711350
- Steiner JA et al. (2008) Going with the flow: trafficking-dependent and -independent regulation of serotonin transport. Traffic. PMID 18445122
- Zippel R et al. (1996) The brain specific Ras exchange factor CDC25 Mm: modulation of its activity through Gi-protein-mediated signals. Oncogene. PMID 8700529
- Mazei-Robison MS et al. (2008) Anomalous dopamine release associated with a human dopamine transporter coding variant. J Neurosci. PMID 18614672
- Ramos-Franco J et al. (1998) Isoform-specific function of single inositol 1,4,5-trisphosphate receptor channels. Biophys J. PMID 9675184
- Zanke BW et al. (1996) Mammalian mitogen-activated protein kinase pathways are regulated through formation of specific kinase-activator complexes. J Biol Chem. PMID 8939929
- Winston BW et al. (1997) Activation of p38mapk, MKK3, and MKK4 by TNF-alpha in mouse bone marrow-derived macrophages. J Immunol. PMID 9379049
- Ferry X et al. (2001) Activation of betagamma subunits of G(i2) and G(i3) proteins by basic secretagogues induces exocytosis through phospholipase Cbeta and arachidonate release through phospholipase Cgamma in mast cells. J Immunol. PMID 11673483
- Deak M et al. (1998) Mitogen- and stress-activated protein kinase-1 (MSK1) is directly activated by MAPK and SAPK2/p38, and may mediate activation of CREB. EMBO J. PMID 9687510
- Newman-Tancredi A et al. (2002) Antibody capture assay reveals bell-shaped concentration-response isotherms for h5-HT(1A) receptor-mediated Galpha(i3) activation: conformational selection by high-efficacy agonists, and relationship to trafficking of receptor signaling. Mol Pharmacol. PMID 12181435
- Sung JY et al. (1975) Kinetic and spectral studies of type I and type II compounds with rat hepatic microsomes in the presence of the major metabolite of diphenylhydantoin. Drug Metab Dispos. PMID 11278709
- Paine E et al. (1975) A model for the origin of stable protocells in a primitive alkaline ocean. Biosystems. PMID 10753939
- Alessi DR et al. (1995) PD 098059 is a specific inhibitor of the activation of mitogen-activated protein kinase kinase in vitro and in vivo. J Biol Chem. PMID 7499206
- Chan AS et al. (2000) Regulation of c-Jun N-terminal kinase by the ORL(1) receptor through multiple G proteins. J Pharmacol Exp Ther. PMID 11082445
- Jean DH et al. (1975) Differences between the heavy chains of fast and slow muscle myosin. Exp Neurol. PMID 11782488
- Nomura M et al. (2001) Mitogen- and stress-activated protein kinase 1 mediates activation of Akt by ultraviolet B irradiation. J Biol Chem. PMID 11350959
- Flowers LO et al. (2005) A SOCS-1 peptide mimetic inhibits both constitutive and IL-6 induced activation of STAT3 in prostate cancer cells. Oncogene. PMID 15688010
- Mo Y et al. (2001) Crystal structure of a ternary SAP-1/SRF/c-fos SRE DNA complex. J Mol Biol. PMID 11846562
- Lin J et al. (2001) Identification of the minimal tyrosine residues required for linker for activation of T cell function. J Biol Chem. PMID 11395491
- Dutil EM et al. (2000) Dual role of pseudosubstrate in the coordinated regulation of protein kinase C by phosphorylation and diacylglycerol. J Biol Chem. PMID 10744767
- Tocco DJ et al. (1975) Physiological disposition and metabolism of 5-(2',4'-difluorophenyl)salicyclic acid, a new salicylate. Drug Metab Dispos. PMID 9642252
- Belanger LF et al. (1975) L-[alphaS, 5S]-alpha-amino-3-chloro-4,5-dihydro-5-isoxazoleacetic acid (NSC-163501): a new amino acid antibiotic with the properties of an antagonist of L-glutamine. Cancer Chemother Rep. PMID 12832465
- Lanfumey L et al. (2004) 5-HT1 receptors. Curr Drug Targets CNS Neurol Disord. PMID 14965240
- Roberts EC et al. (1976) Incorporation of (1-14C)palmitoyl-CoA into phosphatidylcholine by plasma membranes of rat submaxillary glands in vitro. Eur J Biochem. PMID 12242299
- Dillon TJ et al. (2003) Ectopic B-Raf expression enhances extracellular signal-regulated kinase (ERK) signaling in T cells and prevents antigen-presenting cell-induced anergy. J Biol Chem. PMID 12855697
- Fothergill GA et al. (1975) Bufuralol, a new beta-adrenoceptor blocking agent. Experientia. PMID 11416000
- Sang N et al. (2003) MAPK signaling up-regulates the activity of hypoxia-inducible factors by its effects on p300. J Biol Chem. PMID 12588875
- Peterson RN et al. (1975) The inhibition of the motility of human spermatozoa by various pharmacologic agents. Biol Reprod. PMID 11571230
- Miner LH et al. (2003) Ultrastructural localization of the norepinephrine transporter in superficial and deep layers of the rat prelimbic prefrontal cortex and its spatial relationship to probable dopamine terminals. J Comp Neurol. PMID 14566944
- Vermeulen L et al. (1975) A Specific effect of external ATP on the permeability of transformed 3T3 cells. Biochem Biophys Res Commun. PMID 12628924
- Nair VD et al. (2003) Agonist-specific transactivation of phosphoinositide 3-kinase signaling pathway mediated by the dopamine D2 receptor. J Biol Chem. PMID 12970364
- Soroka V et al. (1975) An oxygen dependent current in Aplysia neurons: an approach to the question of cellular hypoxic adaptation. Comp Biochem Physiol A Comp Physiol. PMID 11983682
- Harkness J (1975) Why urinalysis? Cent Afr J Med. PMID 10636870
- Gupta P et al. (1975) Antiarrhythmic, haemodynamic and metabolic effects of 3alpha-amino-5alpha-androstan-2beta-ol-17-one hydrochloride in greyhounds following acute coronary artery ligation. Br J Pharmacol. PMID 12414794
- Greibrokk T et al. (1975) On the isolation of a prolactin inhibiting factor (hormone). Biochem Biophys Res Commun. PMID 12032150
- Maizels ET et al. (1975) Letter: Ocular reactions to beta-blocking drugs. Br Med J. PMID 11328854
- Vanlingen S et al. (2001) Modulation of inositol 1,4,5-trisphosphate binding to the various inositol 1,4,5-trisphosphate receptor isoforms by thimerosal and cyclic ADP-ribose. Biochem Pharmacol. PMID 11274965
- Matsubara T et al. (1992) Signal transduction in glycosaminoglycan (GAG) synthesis by cultured chondrocytes and its inhibition by inflammatory cell-derived hydrogen peroxide. Br J Rheumatol. PMID 1313322
- Hogan A et al. (2001) Interaction of gamma 1-syntrophin with diacylglycerol kinase-zeta. Regulation of nuclear localization by PDZ interactions. J Biol Chem. PMID 11352924
- Edlund S et al. (2003) Transforming growth factor-beta1 (TGF-beta)-induced apoptosis of prostate cancer cells involves Smad7-dependent activation of p38 by TGF-beta-activated kinase 1 and mitogen-activated protein kinase kinase 3. Mol Biol Cell. PMID 12589052
- Hoard JL et al. (2008) Cholinergic neurons of mouse intrinsic cardiac ganglia contain noradrenergic enzymes, norepinephrine transporters, and the neurotrophin receptors tropomyosin-related kinase A and p75. Neuroscience. PMID 18674600
- Sharp AH et al. (1999) Differential cellular expression of isoforms of inositol 1,4,5-triphosphate receptors in neurons and glia in brain. J Comp Neurol. PMID 10096607
- Carneiro AM et al. (2006) Serotonin-, protein kinase C-, and Hic-5-associated redistribution of the platelet serotonin transporter. J Biol Chem. PMID 16803896
- Karandikar M et al. (2000) MEKK1 binds raf-1 and the ERK2 cascade components. J Biol Chem. PMID 10969079
- Sossey-Alaoui K et al. (2005) WAVE3-mediated cell migration and lamellipodia formation are regulated downstream of phosphatidylinositol 3-kinase. J Biol Chem. PMID 15826941
- Umenishi F et al. (2003) Hypertonicity-induced aquaporin-1 (AQP1) expression is mediated by the activation of MAPK pathways and hypertonicity-responsive element in the AQP1 gene. J Biol Chem. PMID 12600999
- Gubina E et al. (2001) betac cytokine receptor-induced stimulation of cAMP response element binding protein phosphorylation requires protein kinase C in myeloid cells: a novel cytokine signal transduction cascade. J Immunol. PMID 11591753
- Volpicelli-Daley LA et al. (2003) Altered striatal function and muscarinic cholinergic receptors in acetylcholinesterase knockout mice. Mol Pharmacol. PMID 14645660
- Bishop PE et al. (1975) Inhibition of the adenylylation of glutamine synthetase by methionine sulfone during nitrogenase derepression. Biochem Biophys Res Commun. PMID 11520792
- Maier U et al. (2000) Gbeta 5gamma 2 is a highly selective activator of phospholipid-dependent enzymes. J Biol Chem. PMID 10788495
- Sung U et al. (2005) Proteomic analysis of human norepinephrine transporter complexes reveals associations with protein phosphatase 2A anchoring subunit and 14-3-3 proteins. Biochem Biophys Res Commun. PMID 15963952
- Bai Y et al. (2004) Crucial role of phospholipase Cepsilon in chemical carcinogen-induced skin tumor development. Cancer Res. PMID 15604236
- Jacquet E et al. (1992) A mouse CDC25-like product enhances the formation of the active GTP complex of human ras p21 and Saccharomyces cerevisiae RAS2 proteins. J Biol Chem. PMID 1447167
- Wang L et al. (2000) Gi-mediated translocation of GLUT4 is independent of p85/p110alpha and p110gamma phosphoinositide 3-kinases but might involve the activation of Akt kinase. Biochem J. PMID 10642513
- Hetman M et al. (1976) Micellar solubilization of fatty acids in aqueous media containing bile salts and phospholipids. Br J Nutr. PMID 12393899
- Lo RK et al. (2004) Signal transducer and activator of transcription 3 activation by the delta-opioid receptor via Galpha14 involves multiple intermediates. Mol Pharmacol. PMID 15155836
- Mitchell BK (1976) Physiology of an ATP receptor in labellar sensilla of the tsetse fly Glossina morsitans morsitans Westw. (Diptera: Glossinidae). J Exp Biol. PMID 11268
- Sung U et al. (2007) Calcium-dependent interactions of the human norepinephrine transporter with syntaxin 1A. Mol Cell Neurosci. PMID 17188889
- Marquet A et al. (1976) Membrane-bound DD-carboxypeptidase and transpeptidase activities from Bacillus megaterium KM at pH 7. General properties, substrate specificity and inhibition by beta-lactam antibiotics. Eur J Biochem. PMID 12600988
- Eblen ST et al. (2002) Rac-PAK signaling stimulates extracellular signal-regulated kinase (ERK) activation by regulating formation of MEK1-ERK complexes. Mol Cell Biol. PMID 12167697
- Palmedo G et al. (2004) The T1796A mutation of the BRAF gene is absent in Spitz nevi. J Cutan Pathol. PMID 14984580
- Castle AG et al. (1976) Evidence against tubulin--actin homology. FEBS Lett. PMID 11053438
- Murata S et al. (2000) Occurrence of a transcription factor, signal transducer and activators of transcription 3 (Stat3), in the postsynaptic density of the rat brain. Brain Res Mol Brain Res. PMID 10891587
- Chang RL et al. (1975) Correlation of 14C-griseofulvin metabolism in rat liver microsomes, isolated perfused rat livers, and in rats with bile duct cannulas. Drug Metab Dispos. PMID 11441089
- Zhu CB et al. (2004) Adenosine receptor, protein kinase G, and p38 mitogen-activated protein kinase-dependent up-regulation of serotonin transporters involves both transporter trafficking and activation. Mol Pharmacol. PMID 15155839
- Liprando LA et al. (2004) Ultrastructural interactions between terminals expressing the norepinephrine transporter and dopamine neurons in the rat and monkey ventral tegmental area. Synapse. PMID 15103690
- Swarthout JT et al. (1975) Carbonic anhydrase levels in the tissues of flounders adapted to sea water and fresh water. Comp Biochem Physiol A Comp Physiol. PMID 11108712
- Tokunou T et al. (1975) Effect of a single administration of testosterone on the immune response and lymphoid tissues in mice. Cell Immunol. PMID 11701463
- Tan Y et al. (1975) Effect of chloroquine on cultured fibroblasts: release of lysosomal hydrolases and inhibition of their uptake. Biochem Biophys Res Commun. PMID 8887554
- Franke B et al. (2000) Sequential regulation of the small GTPase Rap1 in human platelets. Mol Cell Biol. PMID 10629034
- Trushin SA et al. (2003) Protein kinase Calpha (PKCalpha) acts upstream of PKCtheta to activate IkappaB kinase and NF-kappaB in T lymphocytes. Mol Cell Biol. PMID 12972622
- Imada-Shirakata Y et al. (1997) Serotonin activates electrolyte transport via 5-HT2A receptor in rat colonic crypt cells. Biochem Biophys Res Commun. PMID 9016798
- Ninomiya H et al. (2002) Enhanced IPC by activation of pertussis toxin-sensitive and -insensitive G protein-coupled purinoceptors. Am J Physiol Heart Circ Physiol. PMID 11959661
- Cárdenas C et al. (2004) Depolarization of skeletal muscle cells induces phosphorylation of cAMP response element binding protein via calcium and protein kinase Calpha. J Biol Chem. PMID 15262987
- Okada T et al. (1996) Post-translational modification of H-Ras is required for activation of, but not for association with, B-Raf. J Biol Chem. PMID 8617731
- Graham SM et al. (1996) TC21 causes transformation by Raf-independent signaling pathways. Mol Cell Biol. PMID 8887643
- Funakoshi Y et al. (1975) Identification of "big" human placental lactogen in placenta and serum. Endocrinology. PMID 11907026
- Smith JL et al. (1976) Statistical insight through H.I.S. Dimens Health Serv. PMID 12896977
- Brodie C et al. (2004) PKCdelta associates with and is involved in the phosphorylation of RasGRP3 in response to phorbol esters. Mol Pharmacol. PMID 15213298
- Hindley A et al. (2002) Extracellular signal regulated kinase (ERK)/mitogen activated protein kinase (MAPK)-independent functions of Raf kinases. J Cell Sci. PMID 11950876
- Doublet MO et al. (1975) Investigations on the kinetic mechanism of octopine dehydrogenase. 1. Steady-state kinetics. Eur J Biochem. PMID 12239223
- Oxford GS et al. (2004) GoLoco motif peptides as probes of Galpha subunit specificity in coupling of G-protein-coupled receptors to ion channels. Methods Enzymol. PMID 15488193
- Browning DD et al. (2000) Nitric oxide activation of p38 mitogen-activated protein kinase in 293T fibroblasts requires cGMP-dependent protein kinase. J Biol Chem. PMID 10644746
- Tao FC et al. (2000) Inositol (1,4,5)trisphosphate metabolism and enhanced calcium mobilization in airway smooth muscle of hyperresponsive rats. Am J Respir Cell Mol Biol. PMID 11017917
- Topham MK et al. (2001) Diacylglycerol kinase zeta regulates Ras activation by a novel mechanism. J Cell Biol. PMID 11257115
- Price J (1975) The dependence of tryptamine excretion on urinary pH. Clin Chim Acta. PMID 11454682
- Butts DA et al. (2001) The information content of spontaneous retinal waves. J Neurosci. PMID 11157082
- Gao T et al. (2001) The carboxyl terminus of protein kinase c provides a switch to regulate its interaction with the phosphoinositide-dependent kinase, PDK-1. J Biol Chem. PMID 11376011
- Brunet A et al. (1975) Evidence for histidine as another functional group of delta-aminolevulinic acid dehydratase from beef liver. Biochem Biophys Res Commun. PMID 9927426
- Syu LJ et al. (1997) Inducible expression of a mutant form of MEK1 in Swiss 3T3 cells. J Cell Biochem. PMID 9361191
- Ben-Levy R et al. (1975) Studies of oxygen binding energy to hemoglobin molecule. Biochem Biophys Res Commun. PMID 8846784
- Lee JR et al. (2003) Cutting edge: induced expression of a RhoA-specific guanine nucleotide exchange factor, p190RhoGEF, following CD40 stimulation and WEHI 231 B cell activation. J Immunol. PMID 12496377
- Guo FF et al. (2001) A CalDAG-GEFI/Rap1/B-Raf cassette couples M(1) muscarinic acetylcholine receptors to the activation of ERK1/2. J Biol Chem. PMID 11292831
- Nakano A et al. (1975) The crustacean cuticle--III. Composition of the individual layers in Cancer pagurus cuticle. Comp Biochem Physiol A Comp Physiol. PMID 10666409
- Yamauchi J et al. (1997) Activation of p38 mitogen-activated protein kinase by signaling through G protein-coupled receptors. Involvement of Gbetagamma and Galphaq/11 subunits. J Biol Chem. PMID 9346921
- Kawanabe Y et al. (2002) Effects of phosphoinositide 3-kinase on the endothelin-1-induced activation of voltage-independent Ca(2+) channels and mitogenesis in Chinese hamster ovary cells stably expressing endothelin(a) receptor. Mol Pharmacol. PMID 12181454
- Sung U et al. (2003) A regulated interaction of syntaxin 1A with the antidepressant-sensitive norepinephrine transporter establishes catecholamine clearance capacity. J Neurosci. PMID 12629174
- Khoo S et al. (1975) Metal substitutions incarbonic anhydrase: a halide ion probe study. Biochem Biophys Res Commun. PMID 9159118
- Johnson NL et al. (1996) Signal transduction pathways regulated by mitogen-activated/extracellular response kinase kinase kinase induce cell death. J Biol Chem. PMID 8621725
- Papin C et al. (1998) Modulation of kinase activity and oncogenic properties by alternative splicing reveals a novel regulatory mechanism for B-Raf. J Biol Chem. PMID 9733801
- Enarsson M et al. (1975) Isolation and purification of cytokinin binding protein from tobacco leaves by affinity column chromatography. Biochem Biophys Res Commun. PMID 12496361
- Gum RJ et al. (2003) Antisense protein tyrosine phosphatase 1B reverses activation of p38 mitogen-activated protein kinase in liver of ob/ob mice. Mol Endocrinol. PMID 12649327
- Simonnet H et al. (1976) [Sialyltransferase in human malignant melanoma] Clin Chim Acta. PMID 15322221
- Katagiri K et al. (2004) Rap1-mediated lymphocyte function-associated antigen-1 activation by the T cell antigen receptor is dependent on phospholipase C-gamma1. J Biol Chem. PMID 14702343
- Kartha S et al. (1999) Partial characterization of a novel mitogen-activated protein kinase/extracellular signal-regulated kinase activator in airway smooth-muscle cells. Am J Respir Cell Mol Biol. PMID 10226075
- Pap EH et al. (1995) The interaction between protein kinase C and lipid cofactors studied by simultaneous observation of lipid and protein fluorescence. J Biol Chem. PMID 7836388
- Dhingra A et al. (2000) The light response of ON bipolar neurons requires G[alpha]o. J Neurosci. PMID 11124982
- Tamminga CA et al. . PMID 12361670
- Höök M et al. (1975) A heparan sulfate-degrading endoglycosidase from rat liver tissue. Biochem Biophys Res Commun. PMID 11732999
- Caloca MJ et al. (2003) Exchange factors of the RasGRP family mediate Ras activation in the Golgi. J Biol Chem. PMID 12782630
- Alexandru E et al. (1977) [3 cases of osteogenesis imperfecta of the Vrolik type] Rev Pediatr Obstet Ginecol Pediatr. PMID 406657
- Ryder JW et al. (1975) Study of the heat treatment of hemoglobin by means of spin labels. Biochem Biophys Res Commun. PMID 10625698
- Caivano M et al. (1975) Oxidative biotransformation of 2-acetylaminofluorene in fetal and placental tissues of humans and monkeys. Correlations with aryl hydrocarbon hydroxylase activities. Drug Metab Dispos. PMID 10706690
- Edwards AS et al. (1997) Phosphorylation at conserved carboxyl-terminal hydrophobic motif regulates the catalytic and regulatory domains of protein kinase C. J Biol Chem. PMID 9218480
- Davison TF et al. (1975) Changes in plasma glucose and liver glycogen following the administration of gluconeogenic precursors to the starving fowl. Comp Biochem Physiol A Comp Physiol. PMID 11463794
- Monick MM et al. (2000) Protein kinase C zeta plays a central role in activation of the p42/44 mitogen-activated protein kinase by endotoxin in alveolar macrophages. J Immunol. PMID 11035106
- Fagan A (1976) Government freezes administrators' salaries. Dimens Health Serv. PMID 10747974
- Oh-hora M et al. (2003) Requirement for Ras guanine nucleotide releasing protein 3 in coupling phospholipase C-gamma2 to Ras in B cell receptor signaling. J Exp Med. PMID 14676298
- Hirasawa N et al. (1975) Delineation of the intimate details of the backbone conformation of pyridine nucleotide coenzymes in aqueous solution. Biochem Biophys Res Commun. PMID 11496823
- Ebinu JO et al. (2000) RasGRP links T-cell receptor signaling to Ras. Blood. PMID 10807788
- Rubin BA et al. (1975) [Adenine and pyridine nucleotides in forms of Verticillium dahliae Kleb. differing in pathogenicity] Dokl Akad Nauk SSSR. PMID 12226077
- Yamamori B et al. (1995) Purification of a Ras-dependent mitogen-activated protein kinase kinase kinase from bovine brain cytosol and its identification as a complex of B-Raf and 14-3-3 proteins. J Biol Chem. PMID 7744815
- Smith JL et al. (1975) Order and disorder at hospital meetings. Dimens Health Serv. PMID 12896977
- Berruti G (2000) A novel rap1/B-Raf/14-3-3 theta protein complex is formed in vivo during the morphogenetic differentiation of postmeiotic male germ cells. Exp Cell Res. PMID 10854065
- Shinkai M et al. (1996) Difference in the mechanism of interaction of Raf-1 and B-Raf with H-Ras. Biochem Biophys Res Commun. PMID 8687465
- Wang R et al. (1998) Protein kinase C regulates Fas (CD95/APO-1) expression. J Immunol. PMID 9725212
- Meyer-ter-Vehn T et al. (1975) Reduced glutathione--a comparative study of erythrocytes from various species of marsupials in Australia. Comp Biochem Physiol A Comp Physiol. PMID 10747974
- Platanias LC et al. (1975) Comparative studies of parasympatholytic drugs on stomach (double blind test) and analysis of relation between gastric form and tonus. Arzneimittelforschung. PMID 12623839
- Cobb MH et al. (1995) How MAP kinases are regulated. J Biol Chem. PMID 7797459
- Bakovic M et al. (1975) Differential production of interferon and lymphotoxin by human tonsil lymphocytes. Cell Immunol. PMID 12584202